Steroid hormone biosynthesis in unclassified Ruminococcaceae (metagenomic species pangenome msp_1438)
Subsystem of Gut microbiome atlas model msp_1438, a genome-scale metabolic model of unclassified Ruminococcaceae (metagenomic species pangenome msp_1438). It holds 11 reactions.
The model file names no subsystems; reactions are grouped by the subsystem or pathway that their identifiers have in BiGG, VMH, KEGG or MetaCyc, so a group may be only a fragment of its pathway.

- NADH + H+ + Androstenedione -> NAD + Testosterone in the cytosol. Testosterone:NAD+ oxidoreductase (EC 1.1.1.51, 1.1.1.63, 1.1.1.239), no gene assigned.
- NADH + H+ + Estrone -> NAD + Estradiol in the cytosol. Estradiol-17beta:NAD+ 17-oxidoreductase (EC 1.1.1.51, 1.1.1.62), no gene assigned.
- NADPH + H+ + Estrone -> NADP + Estradiol in the cytosol. Estradiol-17beta:NADP+ 17-oxidoreductase (EC 1.1.1.51, 1.1.1.62), no gene assigned.
- NADH + H+ + Urocortisone -> NAD + Cortolone in the cytosol. Cortolone:NAD+ oxidoreductase (EC 1.1.1.53), no gene assigned.
- NADH + H+ + Urocortisol -> NAD + Cortol in the cytosol. Cortol:NAD+ oxidoreductase (EC 1.1.1.53), no gene assigned.
- NADH + H+ + 5beta-Pregnane-3alpha,21-diol-11,20-dione -> NAD + 3alpha,20alpha,21-Trihydroxy-5beta-pregnane-11-one in the cytosol. 3alpha,20alpha,21-Trihydroxy-5beta-pregnane-11-one:NAD+ (EC 1.1.1.53), no gene assigned.
- NADH + H+ + 3alpha-Hydroxy-5beta-pregnane-20-one -> NAD + Diol in the cytosol. Pregnanediol:NAD+ oxidoreductase (EC 1.1.1.53), no gene assigned.
- NADH + H+ + 16alpha-Hydroxyestrone -> NAD + Estriol in the cytosol. Estriol:NAD+ 17-oxidoreductase (EC 1.1.1.62), no gene assigned.
- NADP + Estriol <-> NADPH + H+ + 16alpha-Hydroxyestrone in the cytosol. Estriol:NADP+ 17-oxidoreductase (EC 1.1.1.62), no gene assigned.
- NADH + H+ + 4-Androsten-11beta-ol-3,17-dione -> NAD + 11beta-Hydroxytestosterone in the cytosol. 11beta,17beta-dihydroxy-4-androsten-3-one:NAD+ 17-oxidoreductase (EC 1.1.1.62), no gene assigned.
- NADP + 11beta-Hydroxytestosterone <-> NADPH + H+ + 4-Androsten-11beta-ol-3,17-dione in the cytosol. 11beta,17beta-dihydroxy-4-androsten-3-one:NADP+ 17-oxidoreductase (EC 1.1.1.62), no gene assigned.